Folate biosynthesis in Lentilactobacillus otakiensis DSM 19908 = JCM 15040
Subsystem of Lactobacillus otakiensis DSM 19908 = JCM 15040 (Tjmoutinho/Lactobacillus), a genome-scale metabolic model of Lentilactobacillus otakiensis DSM 19908 = JCM 15040. It holds 8 reactions and 6 genes.
The model file names no subsystems; reactions are grouped by the subsystem or pathway that their identifiers have in BiGG, VMH, KEGG or MetaCyc, so a group may be only a fragment of its pathway.

- ABEE + 2-Amino-4-hydroxy-6-hydroxymethyl-7-8-dihydropteridinediphosphate → PPi + H+ + Dihydropteroate in the cytosol. 2-amino-4-hydroxy-6-hydroxymethyl-7,8-dihydropteridine-diphosphate:4-aminobenzoate 2-amino-4-hydroxydihydropteridine-6-methenyltransferase (EC 2.5.1.15), encoded by 1423780_._3_._peg_._530 or (1423780_._3_._peg_._1755 or 1423780_._3_._peg_._1756).
- ABEE + 6-hydroxymethyl dihydropterin ⇌ H2O + Dihydropteroate in the cytosol. 2-amino-4-hydroxy-6-hydroxymethyl-7,8-dihydropteridine:4-aminobenzoate 2-amino-4-hydroxydihydropteridine-6-methenyltransferase (EC 2.5.1.15), encoded by 1423780_._3_._peg_._530 or (1423780_._3_._peg_._1755 or 1423780_._3_._peg_._1756).
- ATP + L-Glutamate + Dihydropteroate → ADP + Phosphate + H+ + Dihydrofolate in the cytosol. 7,8-dihydropteroate:L-glutamate ligase (ADP-forming) (EC 6.3.2.12, 6.3.2.17), encoded by (1423780_._3_._peg_._531 or 1423780_._3_._peg_._818) and (1423780_._3_._peg_._531 or 1423780_._3_._peg_._818).
- H2O + GTP → Formamidopyrimidine nucleoside triphosphate in the cytosol. GTP 8,9-hydrolase (EC 3.5.4.16), encoded by 1423780_._3_._peg_._532.
- H2O + Formamidopyrimidine nucleoside triphosphate ⇌ Formate + H+ + 2,5-Diaminopyrimidine nucleoside triphosphate in the cytosol. formamidopyrimidine nucleoside triphosphate amidohydrolase (EC 3.5.4.16), encoded by 1423780_._3_._peg_._532.
- 2,5-Diaminopyrimidine nucleoside triphosphate ⇌ 2,5-Diamino-6-(5'-triphosphoryl-3',4'-trihydroxy-2'-oxopentyl)- amino-4-oxopyrimidine in the cytosol. 2,5-Diaminopyrimidine nucleoside triphosphate mutase (EC 3.5.4.16), encoded by 1423780_._3_._peg_._532.
- 2,5-Diamino-6-(5'-triphosphoryl-3',4'-trihydroxy-2'-oxopentyl)- amino-4-oxopyrimidine → H2O + 7,8-Dihydroneopterin 3'-triphosphate in the cytosol. 2-Amino-4-hydroxy-6-(erythro-1,2,3-trihydroxypropyl) dihydropteridine triphosphate hydrolase (EC 3.5.4.16), encoded by 1423780_._3_._peg_._532.
- ATP + L-Glutamate + Tetrahydrofolate → ADP + Phosphate + H+ + THF-L-glutamate in the cytosol. Tetrahydrofolate:L-glutamate gamma-ligase (ADP-forming) (EC 6.3.2.17), encoded by (1423780_._3_._peg_._531 or 1423780_._3_._peg_._818) and (1423780_._3_._peg_._531 or 1423780_._3_._peg_._818).